Organism: Aquitalea magnusonii. Proteins placed by automatic annotation (unreviewed entries).

Sub-pathway: acetyl-CoA from acetate
Step 1 of 2: acetate kinase (EC 2.7.2.1). Genes: ackA (DFR38_12412, A0A318J1T1), ackA (DFR38_1076, A0A318JUD7), ackA (DLM_1459, A0A3G9GE52), ackA (DLM_3187, A0A3G9GHD9)
  acetate + ATP = acetyl phosphate + ADP [RHEA:11352]
Step 2 of 2: phosphate acetyltransferase (EC 2.3.1.8). Genes: DFR38_1077 (A0A318JG36), DLM_1458 (A0A3G9GG52)
  acetyl-CoA + phosphate = acetyl phosphate + CoA [RHEA:19521]

Pathway: acetyl-CoA biosynthesis (metabolic intermediate biosynthesis) in Aquitalea magnusonii.
